A KEGG organism pathway
Organism: Malus sylvestris (European crab apple) (Eukaryotes > Plants > Eudicots > Rose family)
The steps and any description are KEGG's general ones. This genome's genes are matched to them by orthology.

Reactions
  Crotonoyl-CoA => (S)-3-Hydroxybutanoyl-CoA. (S)-3-Hydroxybutanoyl-CoA <=> Crotonoyl-CoA + H2O (R03026, EC 4.2.1.17). Catalysed by enoyl-CoA hydratase: ECHIA (126608142).
  Acetoacetyl-CoA => Acetyl-CoA. 2 Acetyl-CoA <=> CoA + Acetoacetyl-CoA (R00238, EC 2.3.1.9). Catalysed by acetyl-CoA C-acetyltransferase: 126586120, 126610892, 126634327.
  2-Oxoadipate => (R)-2-Hydroxyglutarate. 2-Oxoadipate + Oxygen <=> (R)-2-Hydroxyglutarate + CO2 (R13011, EC 1.13.11.93). Catalysed by 2-oxoadipate dioxygenase/decarboxylase: 126607451.
  L-Lysine => N6-(L-1,3-Dicarboxypropyl)-L-lysine. N6-(L-1,3-Dicarboxypropyl)-L-lysine + NADP+ + H2O <=> L-Lysine + 2-Oxoglutarate + NADPH + H+ (R00716, EC 1.5.1.8). Catalysed by alpha-aminoadipic semialdehyde synthase: 126608195.
  N6-(L-1,3-Dicarboxypropyl)-L-lysine <=> L-2-Aminoadipate 6-semialdehyde. N6-(L-1,3-Dicarboxypropyl)-L-lysine + NAD+ + H2O <=> L-Glutamate + L-2-Aminoadipate 6-semialdehyde + NADH + H+ (R02313, EC 1.5.1.9). Catalysed by alpha-aminoadipic semialdehyde synthase: 126608195.
  L-2-Aminoadipate 6-semialdehyde => L-2-Aminoadipate. L-2-Aminoadipate 6-semialdehyde + NAD+ + H2O <=> L-2-Aminoadipate + NADH + H+ (R03102, EC 1.2.1.31). Catalysed by aldehyde dehydrogenase family 7 member A1: 126604407, 126607185.
  L-2-Aminoadipate 6-semialdehyde => L-2-Aminoadipate. L-2-Aminoadipate 6-semialdehyde + NADP+ + H2O <=> L-2-Aminoadipate + NADPH + H+ (R03103, EC 1.2.1.31). Catalysed by aldehyde dehydrogenase family 7 member A1: 126604407, 126607185.
  [Dihydrolipoyllysine-residue succinyltransferase] S-glutaryldihydrolipoyllysine => Glutaryl-CoA. Glutaryl-CoA + Enzyme N6-(dihydrolipoyl)lysine <=> CoA + [Dihydrolipoyllysine-residue succinyltransferase] S-glutaryldihydrolipoyllysine (R02571, EC 2.3.1.61). Catalysed by 2-oxoglutarate dehydrogenase E2 component (dihydrolipoamide succinyltransferase): 126583351, 126612294, 126615869.
  Enzyme N6-(dihydrolipoyl)lysine => Enzyme N6-(lipoyl)lysine. Enzyme N6-(dihydrolipoyl)lysine + NAD+ <=> Enzyme N6-(lipoyl)lysine + NADH + H+ (R07618, EC 1.8.1.4). Catalysed by dihydrolipoyl dehydrogenase: MTLPD2 (126595115), LOC126596626 (126596626), LOC126607044 (126607044), LOC126608458 (126608458).
  L-Pipecolate => (S)-2,3,4,5-Tetrahydropyridine-2-carboxylate. L-Pipecolate + Oxygen <=> (S)-2,3,4,5-Tetrahydropyridine-2-carboxylate + Hydrogen peroxide (R02204, EC 1.5.3.7). Catalysed by sarcosine oxidase / L-pipecolate oxidase: LOC126631278 (126631278).
  Protein lysine => Protein N6-methyl-L-lysine. Protein lysine + S-Adenosyl-L-methionine <=> Protein N6-methyl-L-lysine + S-Adenosyl-L-homocysteine (R03875, EC 2.1.1.354, 2.1.1.355, 2.1.1.357, 2.1.1.368, 2.1.1.369, 2.1.1.60). Catalysed by [histone H3]-lysine9 N-trimethyltransferase EHMT: 126590050, 126596170, 126634541; [histone H3]-lysine4/36 N-trimethyltransferase SMYD: SDG37 (126603610); [histone H3]-lysine36 N-dimethyltransferase SETMAR: SDG20 (126593423); calmodulin-lysine N-methyltransferase: 126604253; [histone H3]-lysine4 N-trimethyltransferase ATXR3: LOC126582076 (126582076), LOC126609895 (126609895); [histone H3]-lysine9 N-dimethyltransferase: LOC126592034 (126592034), LOC126600344 (126600344), 126614088, LOC126629475 (126629475); [histone H3]-lysine27 N-methyltransferase: 126603303, ATXR6 (126624750).
  Protein N6-methyl-L-lysine => Protein N6,N6-dimethyl-L-lysine. S-Adenosyl-L-methionine + Protein N6-methyl-L-lysine <=> S-Adenosyl-L-homocysteine + Protein N6,N6-dimethyl-L-lysine (R04866, EC 2.1.1.354, 2.1.1.355, 2.1.1.357, 2.1.1.368, 2.1.1.60). Catalysed by [histone H3]-lysine9 N-trimethyltransferase EHMT: 126590050, 126596170, 126634541; [histone H3]-lysine4/36 N-trimethyltransferase SMYD: SDG37; [histone H3]-lysine36 N-dimethyltransferase SETMAR: SDG20; calmodulin-lysine N-methyltransferase: 126604253; [histone H3]-lysine4 N-trimethyltransferase ATXR3: LOC126582076, LOC126609895; [histone H3]-lysine9 N-dimethyltransferase: LOC126592034, LOC126600344, 126614088, LOC126629475.
  Protein N6,N6-dimethyl-L-lysine => Protein N6,N6,N6-trimethyl-L-lysine. S-Adenosyl-L-methionine + Protein N6,N6-dimethyl-L-lysine <=> S-Adenosyl-L-homocysteine + Protein N6,N6,N6-trimethyl-L-lysine (R04867, EC 2.1.1.354, 2.1.1.355, 2.1.1.60). Catalysed by [histone H3]-lysine9 N-trimethyltransferase EHMT: 126590050, 126596170, 126634541; [histone H3]-lysine4/36 N-trimethyltransferase SMYD: SDG37; calmodulin-lysine N-methyltransferase: 126604253; [histone H3]-lysine4 N-trimethyltransferase ATXR3: LOC126582076, LOC126609895.
  4-Trimethylammoniobutanal => 4-Trimethylammoniobutanoate. 4-Trimethylammoniobutanal + NAD+ + H2O <=> 4-Trimethylammoniobutanoate + NADH + H+ (R03283, EC 1.2.1.3). Catalysed by aldehyde dehydrogenase (NAD+): 126585977, 126595990, 126600749, 126602230, 126602231, 126603976, 126604064, 126626217, 126632808; aldehyde dehydrogenase family 7 member A1: 126604407, 126607185.

Name of this pathway: Lysine degradation - Malus sylvestris (European crab apple)
KEGG pathway msyl00310
Class: Metabolism > Amino acid metabolism
